One subsystem of EMBL GEMs Flavobacterium sasangense DSM 21067, a genome-scale metabolic model of Flavobacterium sasangense DSM 21067: 11 reactions and 9 genes.
The model file names no subsystems; reactions are grouped by the subsystem or pathway that their identifiers have in BiGG, VMH, KEGG or MetaCyc, so a group may be only a fragment of its pathway.

1. Aspartate kinase, EC 2.7.2.4
   L-Aspartate + ATP <-> 4-Phospho-L-aspartate + ADP  (cytosol)
   Genes: WP_026725913.1 or WP_026725998.1

2. Aspartate-semialdehyde dehydrogenase, EC 1.2.1.11
   L-Aspartate 4-semialdehyde + NADP+ + Phosphate <-> 4-Phospho-L-aspartate + H+ + NADPH  (cytosol)
   Genes: WP_026725251.1

3. L-allo-threonine dehydrogenase, EC 1.1.1.381
   L-Allo-threonine + NADP+ <-> L-2-Amino-3-oxobutanoate + H+ + NADPH  (cytosol)
   Genes: WP_026726664.1

4. Homoserine dehydrogenase (NADPH), EC 1.1.1.3
   L-Homoserine + NADP+ <-> L-Aspartate 4-semialdehyde + H+ + NADPH  (cytosol)
   Genes: WP_026725913.1

5. Dihydrodipicolinate synthase
   L-Aspartate 4-semialdehyde + Pyruvate -> 2,3-Dihydrodipicolinate + H+ + 2 H2O  (cytosol)
   Genes: WP_026726594.1

6. Dihydrodipicolinate reductase (NADPH), EC 1.3.1.26
   2,3-Dihydrodipicolinate + H+ + NADPH -> NADP+ + 2,3,4,5-Tetrahydrodipicolinate  (cytosol)
   Genes: WP_026724839.1

7. Tetrahydrodipicolinate succinylase, EC 2.3.1.117
   H2O + Succinyl-CoA + 2,3,4,5-Tetrahydrodipicolinate -> CoA + N-Succinyl-2-L-amino-6-oxoheptanedioate  (cytosol)
   Genes: WP_026724663.1

8. Succinyldiaminopimelate transaminase, EC 2.6.1.17
   2-Oxoglutarate + N-Succinyl-LL-2,6-diaminoheptanedioate <-> L-Glutamate + N-Succinyl-2-L-amino-6-oxoheptanedioate  (cytosol)

9. Succinyl-diaminopimelate desuccinylase, EC 3.5.1.18
   H2O + N-Succinyl-LL-2,6-diaminoheptanedioate -> LL-2,6-Diaminoheptanedioate + Succinate  (cytosol)

10. Diaminopimelate epimerase, EC 5.1.1.7
   LL-2,6-Diaminoheptanedioate <-> Meso-2,6-Diaminoheptanedioate  (cytosol)
   Genes: WP_026724823.1

11. Diaminopimelate decarboxylase, EC 4.1.1.20
   Meso-2,6-Diaminoheptanedioate + H+ -> CO2 + L-Lysine  (cytosol)
   Genes: WP_026726610.1

Subsystem: Threonine and Lysine Metabolism